Gut microbiome atlas model msp_0945: Pyruvate metabolism
Organism: unclassified Coprococcus (metagenomic species pangenome msp_0945)
5 reactions.
The model file names no subsystems; reactions are grouped by the subsystem or pathway that their identifiers have in BiGG, VMH, KEGG or MetaCyc, so a group may be only a fragment of its pathway.

1. ATP:pyruvate,orthophosphate phosphotransferase, EC 2.7.9.1
   PPi + AMP + Phosphoenolpyruvate → ATP + Phosphate + Pyruvate + H+  (cytosol)

2. Acetyl-CoA hydrolase, EC 3.1.2.1
   H2O + Acetyl-CoA → CoA + Acetate + H+  (cytosol)

3. Acetyl-CoA:propanoate CoA-transferase, EC 2.8.3.1
   Acetyl-CoA + Propionate ⇌ Acetate + Propionyl-CoA  (cytosol)

4. S-(2-Hydroxyacyl)glutathione hydrolase, EC 3.1.2.6
   H2O + (R)-S-Lactoylglutathione → GSH + H+ + D-Lactate  (cytosol)

5. NTP:pyruvate O2-phosphotransferase, EC 2.7.1.40
   Phosphoenolpyruvate + NDP → Pyruvate + NTP  (cytosol)